Organism: Desulfacinum hydrothermale DSM 13146. Proteins placed by automatic annotation (unreviewed entries).

Member: 3-hydroxyacyl-CoA dehydrogenase (EC 1.1.1.35). Genes: SAMN02746041_02076 (A0A1W1XKZ5)
  a (3S)-3-hydroxyacyl-CoA + NAD(+) = a 3-oxoacyl-CoA + NADH + H(+) [RHEA:22432]

Pathway: fatty acid beta-oxidation (lipid metabolism) in Desulfacinum hydrothermale DSM 13146.
